Organism: Halomonas campaniensis. Proteins placed by automatic annotation (unreviewed entries).

Sub-pathway: protein N(6)-(lipoyl)lysine from octanoyl-[acyl-carrier-protein]
Step 1 of 2: lipoyl(octanoyl) transferase (EC 2.3.1.181). Genes: lipB (JI62_09370, A0A246S0J0), lipB (BDK63_003094, A0A7W5K5G4)
  octanoyl-[ACP] + L-lysyl-[protein] = N(6)-octanoyl-L-lysyl-[protein] + holo-[ACP] + H(+) [RHEA:17665]
Step 2 of 2: lipoyl synthase (EC 2.8.1.8). Genes: lipA (JI62_09375, A0A246S0H5), lipA (BDK63_003093, A0A7W5K5C7)
  [[Fe-S] cluster scaffold protein carrying a second [4Fe-4S](2+) cluster] + N(6)-octanoyl-L-lysyl-[protein] + 2 oxidized [2Fe-2S]-[ferredoxin] + 2 S-adenosyl-L-methionine + 4 H(+) = [[Fe-S] cluster scaffold protein] + N(6)-[(R)-dihydrolipoyl]-L-lysyl-[protein] + 4 Fe(3+) + 2 hydrogen sulfide + 2 5'-deoxyadenosine + 2 L-methionine + 2 reduced [2Fe-2S]-[ferredoxin] [RHEA:16585]

Pathway: protein lipoylation via endogenous pathway (protein modification) in Halomonas campaniensis.
